Pathway: Carbon fixation pathways in prokaryotes - Leptotrichia buccalis
KEGG pathway lba00720
Organism: Leptotrichia buccalis (Prokaryotes > Bacteria > Fusobacteriota > Leptotrichia)
Derived from the reference map by orthology, which does not show that the pathway is active here.
Class: Metabolism > Energy metabolism

Carbon fixation is an important pathway for autotrophs living in various environments. Plants and cyanobacteria fix CO2 as organic compounds using solar energy mainly by the reductive pentose phosphate cycle (also called Calvin cycle, Calvin-Benson cycle, or Calvin-Benson-Bassham cycle). There are, at least, five additional carbon fixation pathways known to exist in autotrophic bacteria and archaea, which differ in reducing compounds, energy source, and oxygen sensitivity of enzymes. (i) The reductive citric acid cycle (Arnon-Buchanan cycle) is found in microaerophiles and anaerobes, such as green sulfur bacteria. In one complete turn of this cycle, four molecules of CO2 are fixed by the enzymes that are sensitive to oxygen, resulting in the production of one molecule of oxaloacetate, which is itself an intermediate of the cycle. (ii) The reductive acetyl-CoA pathway (Wood-Ljungdahl pathway) is found in strictly anaerobic bacteria and archaea (Proteobacteria, Planctomycetes, Spirochaetes, and Euryarchaeota), some of which are methane-forming. A bifunctional enzyme, carbon monoxide dehydrogenase/acetyl-CoA synthase, catalyzes the reactions from CO2 to CO and from CO2 to a methyl group, and then to generate acetyl-CoA. (iii) The 3-hydroxypropionate bicycle is found in some green non-sulphur bacteria of the family Chloroflexaceae. In one complete turn of this bicycle, three molecules of bicarbonate are converted into one molecule of pyruvate. In addition, this bicycle provides the secondary benefit of useful intermediates for biosynthesis: acetyl-CoA, glyoxylate, and succinyl-CoA. (iv) The hydroxypropionate-hydroxybutyrate cycle is found in aerobic Crenarchaeota, Acidianus, Metallosphaera, and Sulfolobales. Some of the intermediates and the carboxylation reactions are the same as in the 3-hydroxypropionate bicycle. One complete turn of this cycle generates two molecules of acetyl-CoA, one of which is reutilized in the the cycle and the other is removed for cell material biosynthesis. (v) The dicarboxylate-hydroxybutyrate cycle was named after its intermediates: succinate (a kind of dicarboxylate) and hydroxybutyrate. This cycle has been found only in Ignicoccus hospitals, a strictly anaerobic hyperthermophilic archaea. Recent genome study suggests that this cycle may exist in Desulfurococcales (to which Ignicoccus belongs) and Thermoproteales (a taxon close to the origin of archaea). The first half of the cycle, from acetyl-CoA to succinate-CoA, corresponds to the reductive citric acid cycle and the latter half of the cycle, from succinate-CoA to two molecules of acetyl-CoA, corresponds to the hydroxypropionate-hydroxybutyrate cycle.

## Phosphate acetyltransferase-acetate kinase pathway, acetyl-CoA => acetate (module M00579, complete in this genome)
1. Acetyl-CoA <=> Acetyl phosphate. Acetyl-CoA + Orthophosphate <=> CoA + Acetyl phosphate (R00230, EC 2.3.1.8). Catalysed by phosphate acetyltransferase: Lebu_0327.
2. Acetyl phosphate <=> Acetate. ATP + Acetate <=> ADP + Acetyl phosphate (R00315, EC 2.7.2.1). Catalysed by acetate kinase: Lebu_0328.

## Further reactions
Acetyl-CoA => Malonyl-CoA. ATP + Acetyl-CoA + HCO3- <=> ADP + Orthophosphate + Malonyl-CoA (R00742, EC 6.4.1.2). Catalysed by acetyl-CoA carboxylase, biotin carboxylase subunit: Lebu_1932; acetyl-CoA carboxylase carboxyl transferase subunit alpha: Lebu_1843; acetyl-CoA carboxylase carboxyl transferase subunit beta: Lebu_1844; acetyl-CoA carboxylase biotin carboxyl carrier protein: Lebu_0170, Lebu_1931.
Acetyl-CoA => Pyruvate. 2 Reduced ferredoxin + Acetyl-CoA + CO2 + 2 H+ <=> 2 Oxidized ferredoxin + Pyruvate + CoA (R01196, EC 1.2.7.1). Catalysed by pyruvate-ferredoxin/flavodoxin oxidoreductase: Lebu_0381.
Acetyl-CoA => Pyruvate. Pyruvate + CoA + Oxidized flavodoxin <=> Acetyl-CoA + CO2 + Reduced flavodoxin (R10866, EC 1.2.8.1). Catalysed by pyruvate-ferredoxin/flavodoxin oxidoreductase: Lebu_0381.
Phosphoenolpyruvate => Oxaloacetate. Orthophosphate + Oxaloacetate <=> H2O + Phosphoenolpyruvate + CO2 (R00345, EC 4.1.1.31). Catalysed by phosphoenolpyruvate carboxylase: Lebu_2104.
Isocitrate => cis-Aconitate. Isocitrate <=> cis-Aconitate + H2O (R01900, EC 4.2.1.3). Catalysed by aconitate hydratase: Lebu_1447.
cis-Aconitate => Citrate. Citrate <=> cis-Aconitate + H2O (R01325, EC 4.2.1.3). Catalysed by aconitate hydratase: Lebu_1447.
Formate + Tetrahydrofolate => 10-Formyltetrahydrofolate. Tetrahydrofolate + Formate + ATP <=> ADP + Orthophosphate + 10-Formyltetrahydrofolate (R00943, EC 6.3.4.3). Catalysed by formate--tetrahydrofolate ligase: Lebu_0499.
10-Formyltetrahydrofolate => 5,10-Methenyltetrahydrofolate. 5,10-Methenyltetrahydrofolate + H2O <=> 10-Formyltetrahydrofolate + H+ (R01655, EC 3.5.4.9). Catalysed by methylenetetrahydrofolate dehydrogenase (NADP+) / methenyltetrahydrofolate cyclohydrolase: Lebu_0169.
5,10-Methenyltetrahydrofolate => 5,10-Methylenetetrahydrofolate. 5,10-Methylenetetrahydrofolate + NADP+ <=> 5,10-Methenyltetrahydrofolate + NADPH (R01220, EC 1.5.1.5). Catalysed by methylenetetrahydrofolate dehydrogenase (NADP+) / methenyltetrahydrofolate cyclohydrolase: Lebu_0169.
5,10-Methylenetetrahydrofolate => 5-Methyltetrahydrofolate. 5-Methyltetrahydrofolate + NAD+ <=> 5,10-Methylenetetrahydrofolate + NADH + H+ (R07168, EC 1.5.1.54). Catalysed by methylenetetrahydrofolate reductase (NADH): Lebu_0488.

## Modules complete in this genome
Phosphate acetyltransferase-acetate kinase pathway, acetyl-CoA => acetate (M00579)
